# Protein homeostasis > ubiquitin-proteasome system > membrane-associated protein degradation > ER-associated protein degradation (ERAD) > delivery to proteasome > ubiquitin shuttling factor (DDI1)

Organism: Dioscorea dumetorum
Source: MapMan bin assignment (PLAZA 5.0)

Genes assigned to this bin (2):
- DDU576G0006
- DDU503G0014

Identifier: 19.2.4.2.4.2
Parent bin: Protein homeostasis > ubiquitin-proteasome system > membrane-associated protein degradation > ER-associated protein degradation (ERAD) > delivery to proteasome
